# alpha-Linolenic acid metabolism - Mixta calida
KEGG pathway pcd00592
Organism: Mixta calida (Prokaryotes > Bacteria > Enterobacteria > Mixta)
Projected from a reference pathway through KEGG orthologs, so not all of it need apply to this organism.
Class: Metabolism > Lipid metabolism

[Reactions]
3-Oxo-OPC8-CoA => OPC6-CoA. OPC6-CoA + Acetyl-CoA <=> CoA + 3-Oxo-OPC8-CoA (R07891, EC 2.3.1.16). Catalysed by acetyl-CoA acyltransferase: C2E16_19485.
3-Oxo-OPC6-CoA => OPC4-CoA. OPC4-CoA + Acetyl-CoA <=> CoA + 3-Oxo-OPC6-CoA (R07895, EC 2.3.1.16). Catalysed by acetyl-CoA acyltransferase: C2E16_19485.
3-Oxo-OPC4-CoA => (+)-7-Isojasmonic acid CoA. (+)-7-Isojasmonic acid CoA + Acetyl-CoA <=> CoA + 3-Oxo-OPC4-CoA (R07899, EC 2.3.1.16). Catalysed by acetyl-CoA acyltransferase: C2E16_19485.
Phosphatidylcholine => (9Z,12Z,15Z)-Octadecatrienoic acid. Phosphatidylcholine + H2O <=> 1-Acyl-sn-glycero-3-phosphocholine + (9Z,12Z,15Z)-Octadecatrienoic acid (R07859, EC 3.1.1.4). Catalysed by phospholipase A1/A2: C2E16_19610.
Phosphatidylcholine => (9Z,12Z,15Z)-Octadecatrienoic acid. Phosphatidylcholine + H2O <=> 2-Acyl-sn-glycero-3-phosphocholine + (9Z,12Z,15Z)-Octadecatrienoic acid (R07860, EC 3.1.1.32). Catalysed by phospholipase A1/A2: C2E16_19610.
